D-gluconate degradation in Wallemia mellicola CBS 633.66

Class: Carbohydrate acid metabolism. Proteins placed by automatic annotation (unreviewed entries).

Member: gluconokinase (EC 2.7.1.12). Genes: WALSEDRAFT_61145 (I4Y851)
  D-gluconate + ATP = 6-phospho-D-gluconate + ADP + H(+) [RHEA:19433]
